# Fatty acid biosynthesis - Glaesserella parasuis SH0165
KEGG pathway hap00061
Organism: Glaesserella parasuis SH0165 (Prokaryotes > Bacteria > other Gammaproteobacteria > Glaesserella)
Projected from a reference pathway through KEGG orthologs, so not all of it need apply to this organism.
Class: Metabolism > Lipid metabolism

Fatty acid biosynthesis, elongation (module M00083, complete in this genome)
Step 1: Acetyl-[acyl-carrier protein] + Malonyl-[acyl-carrier protein] => Acetoacetyl-[acp]. Acetyl-[acyl-carrier protein] + Malonyl-[acyl-carrier protein] <=> Acetoacetyl-[acp] + CO2 + Acyl-carrier protein (R04355, EC 2.3.1.41). Catalysed by 3-oxoacyl-[acyl-carrier-protein] synthase I: fabB (HAPS_2156).
Step 2: Acetoacetyl-[acp] <=> (3R)-3-Hydroxybutanoyl-[acyl-carrier protein]. (3R)-3-Hydroxybutanoyl-[acyl-carrier protein] + NADP+ <=> Acetoacetyl-[acp] + NADPH + H+ (R04533, EC 1.1.1.100). Catalysed by 3-oxoacyl-[acyl-carrier protein] reductase: fabG (HAPS_0854).
Step 3: (3R)-3-Hydroxybutanoyl-[acyl-carrier protein] <=> But-2-enoyl-[acyl-carrier protein]. (3R)-3-Hydroxybutanoyl-[acyl-carrier protein] <=> But-2-enoyl-[acyl-carrier protein] + H2O (R04428, EC 4.2.1.59). Catalysed by 3-hydroxyacyl-[acyl-carrier protein] dehydratase / trans-2-decenoyl-[acyl-carrier protein] isomerase: fabA (HAPS_2242); 3-hydroxyacyl-[acyl-carrier-protein] dehydratase: fabZ (HAPS_1269).
Step 4: But-2-enoyl-[acyl-carrier protein] <=> Butyryl-[acp]. Butyryl-[acp] + NAD+ <=> But-2-enoyl-[acyl-carrier protein] + NADH + H+ (R04429, EC 1.3.1.9). Catalysed by enoyl-[acyl-carrier protein] reductase I: fabI (HAPS_0512). Alternatively: Butyryl-[acp] + NADP+ <=> But-2-enoyl-[acyl-carrier protein] + NADPH + H+ (R04430, EC 1.3.1.10). Catalysed by enoyl-[acyl-carrier protein] reductase I: fabI.
Step 5: Butyryl-[acp] + Malonyl-[acyl-carrier protein] => 3-Oxohexanoyl-[acp]. Butyryl-[acp] + Malonyl-[acyl-carrier protein] <=> 3-Oxohexanoyl-[acp] + CO2 + Acyl-carrier protein (R04952, EC 2.3.1.41). Catalysed by 3-oxoacyl-[acyl-carrier-protein] synthase I: fabB.
Step 6: 3-Oxohexanoyl-[acp] <=> (3R)-3-Hydroxyhexanoyl-[acyl-carrier protein]. (3R)-3-Hydroxyhexanoyl-[acyl-carrier protein] + NADP+ <=> 3-Oxohexanoyl-[acp] + NADPH + H+ (R04953, EC 1.1.1.100). Catalysed by 3-oxoacyl-[acyl-carrier protein] reductase: fabG.
Step 7: (3R)-3-Hydroxyhexanoyl-[acyl-carrier protein] <=> trans-Hex-2-enoyl-[acp]. (3R)-3-Hydroxyhexanoyl-[acyl-carrier protein] <=> trans-Hex-2-enoyl-[acp] + H2O (R04954, EC 4.2.1.59). Catalysed by 3-hydroxyacyl-[acyl-carrier protein] dehydratase / trans-2-decenoyl-[acyl-carrier protein] isomerase: fabA; 3-hydroxyacyl-[acyl-carrier-protein] dehydratase: fabZ.
Step 8: trans-Hex-2-enoyl-[acp] <=> Hexanoyl-[acp]. Hexanoyl-[acp] + NAD+ <=> trans-Hex-2-enoyl-[acp] + NADH + H+ (R04955, EC 1.3.1.9). Catalysed by enoyl-[acyl-carrier protein] reductase I: fabI. Alternatively: Hexanoyl-[acp] + NADP+ <=> trans-Hex-2-enoyl-[acp] + NADPH + H+ (R04956, EC 1.3.1.10). Catalysed by enoyl-[acyl-carrier protein] reductase I: fabI.
Step 9: Hexanoyl-[acp] + Malonyl-[acyl-carrier protein] => 3-Oxooctanoyl-[acp]. Hexanoyl-[acp] + Malonyl-[acyl-carrier protein] <=> 3-Oxooctanoyl-[acp] + CO2 + Acyl-carrier protein (R04957, EC 2.3.1.41). Catalysed by 3-oxoacyl-[acyl-carrier-protein] synthase I: fabB.
Step 10: 3-Oxooctanoyl-[acp] <=> (3R)-3-Hydroxyoctanoyl-[acyl-carrier protein]. (3R)-3-Hydroxyoctanoyl-[acyl-carrier protein] + NADP+ <=> 3-Oxooctanoyl-[acp] + NADPH + H+ (R04536, EC 1.1.1.100). Catalysed by 3-oxoacyl-[acyl-carrier protein] reductase: fabG.
Step 11: (3R)-3-Hydroxyoctanoyl-[acyl-carrier protein] <=> trans-Oct-2-enoyl-[acp]. (3R)-3-Hydroxyoctanoyl-[acyl-carrier protein] <=> trans-Oct-2-enoyl-[acp] + H2O (R04537, EC 4.2.1.59). Catalysed by 3-hydroxyacyl-[acyl-carrier protein] dehydratase / trans-2-decenoyl-[acyl-carrier protein] isomerase: fabA; 3-hydroxyacyl-[acyl-carrier-protein] dehydratase: fabZ.
Step 12: trans-Oct-2-enoyl-[acp] <=> Octanoyl-[acp]. Octanoyl-[acp] + NAD+ <=> trans-Oct-2-enoyl-[acp] + NADH + H+ (R04958, EC 1.3.1.9). Catalysed by enoyl-[acyl-carrier protein] reductase I: fabI. Alternatively: Octanoyl-[acp] + NADP+ <=> trans-Oct-2-enoyl-[acp] + NADPH + H+ (R04959, EC 1.3.1.10). Catalysed by enoyl-[acyl-carrier protein] reductase I: fabI.
Step 13: Octanoyl-[acp] + Malonyl-[acyl-carrier protein] => 3-Oxodecanoyl-[acp]. Octanoyl-[acp] + Malonyl-[acyl-carrier protein] <=> 3-Oxodecanoyl-[acp] + CO2 + Acyl-carrier protein (R04960, EC 2.3.1.41). Catalysed by 3-oxoacyl-[acyl-carrier-protein] synthase I: fabB.
Step 14: 3-Oxodecanoyl-[acp] <=> (3R)-3-Hydroxydecanoyl-[acyl-carrier protein]. (3R)-3-Hydroxydecanoyl-[acyl-carrier protein] + NADP+ <=> 3-Oxodecanoyl-[acp] + NADPH (R04534, EC 1.1.1.100). Catalysed by 3-oxoacyl-[acyl-carrier protein] reductase: fabG.
Step 15: (3R)-3-Hydroxydecanoyl-[acyl-carrier protein] <=> trans-Dec-2-enoyl-[acp]. (3R)-3-Hydroxydecanoyl-[acyl-carrier protein] <=> trans-Dec-2-enoyl-[acp] + H2O (R04535, EC 4.2.1.59). Catalysed by 3-hydroxyacyl-[acyl-carrier protein] dehydratase / trans-2-decenoyl-[acyl-carrier protein] isomerase: fabA; 3-hydroxyacyl-[acyl-carrier-protein] dehydratase: fabZ.
Step 16: trans-Dec-2-enoyl-[acp] <=> Decanoyl-[acp]. Decanoyl-[acp] + NAD+ <=> trans-Dec-2-enoyl-[acp] + NADH + H+ (R04961, EC 1.3.1.9). Catalysed by enoyl-[acyl-carrier protein] reductase I: fabI. Alternatively: Decanoyl-[acp] + NADP+ <=> trans-Dec-2-enoyl-[acp] + NADPH + H+ (R04962, EC 1.3.1.10). Catalysed by enoyl-[acyl-carrier protein] reductase I: fabI.
Step 17: Decanoyl-[acp] + Malonyl-[acyl-carrier protein] => 3-Oxododecanoyl-[acp]. Decanoyl-[acp] + Malonyl-[acyl-carrier protein] <=> 3-Oxododecanoyl-[acp] + CO2 + Acyl-carrier protein (R04963, EC 2.3.1.41). Catalysed by 3-oxoacyl-[acyl-carrier-protein] synthase I: fabB.
Step 18: 3-Oxododecanoyl-[acp] <=> (3R)-3-Hydroxydodecanoyl-[acyl-carrier protein]. (3R)-3-Hydroxydodecanoyl-[acyl-carrier protein] + NADP+ <=> 3-Oxododecanoyl-[acp] + NADPH + H+ (R04964, EC 1.1.1.100). Catalysed by 3-oxoacyl-[acyl-carrier protein] reductase: fabG.
Step 19: (3R)-3-Hydroxydodecanoyl-[acyl-carrier protein] <=> trans-Dodec-2-enoyl-[acp]. (3R)-3-Hydroxydodecanoyl-[acyl-carrier protein] <=> trans-Dodec-2-enoyl-[acp] + H2O (R04965, EC 4.2.1.59). Catalysed by 3-hydroxyacyl-[acyl-carrier protein] dehydratase / trans-2-decenoyl-[acyl-carrier protein] isomerase: fabA; 3-hydroxyacyl-[acyl-carrier-protein] dehydratase: fabZ.
Step 20: trans-Dodec-2-enoyl-[acp] <=> Dodecanoyl-[acyl-carrier protein]. Dodecanoyl-[acyl-carrier protein] + NAD+ <=> trans-Dodec-2-enoyl-[acp] + NADH + H+ (R04724, EC 1.3.1.9). Catalysed by enoyl-[acyl-carrier protein] reductase I: fabI. Alternatively: Dodecanoyl-[acyl-carrier protein] + NADP+ <=> trans-Dodec-2-enoyl-[acp] + NADPH + H+ (R04725, EC 1.3.1.10). Catalysed by enoyl-[acyl-carrier protein] reductase I: fabI.
Step 21: Dodecanoyl-[acyl-carrier protein] + Malonyl-[acyl-carrier protein] => 3-Oxotetradecanoyl-[acp]. Dodecanoyl-[acyl-carrier protein] + Malonyl-[acyl-carrier protein] <=> 3-Oxotetradecanoyl-[acp] + CO2 + Acyl-carrier protein (R04726, EC 2.3.1.41). Catalysed by 3-oxoacyl-[acyl-carrier-protein] synthase I: fabB.
Step 22: 3-Oxotetradecanoyl-[acp] <=> (3R)-3-Hydroxytetradecanoyl-[acyl-carrier protein]. (3R)-3-Hydroxytetradecanoyl-[acyl-carrier protein] + NADP+ <=> 3-Oxotetradecanoyl-[acp] + NADPH + H+ (R04566, EC 1.1.1.100). Catalysed by 3-oxoacyl-[acyl-carrier protein] reductase: fabG.
Step 23: (3R)-3-Hydroxytetradecanoyl-[acyl-carrier protein] <=> trans-Tetradec-2-enoyl-[acp]. (3R)-3-Hydroxytetradecanoyl-[acyl-carrier protein] <=> trans-Tetradec-2-enoyl-[acp] + H2O (R04568, EC 4.2.1.59). Catalysed by 3-hydroxyacyl-[acyl-carrier protein] dehydratase / trans-2-decenoyl-[acyl-carrier protein] isomerase: fabA; 3-hydroxyacyl-[acyl-carrier-protein] dehydratase: fabZ.
Step 24: trans-Tetradec-2-enoyl-[acp] <=> Tetradecanoyl-[acp]. Tetradecanoyl-[acp] + NAD+ <=> trans-Tetradec-2-enoyl-[acp] + NADH + H+ (R04966, EC 1.3.1.9). Catalysed by enoyl-[acyl-carrier protein] reductase I: fabI. Alternatively: Tetradecanoyl-[acp] + NADP+ <=> trans-Tetradec-2-enoyl-[acp] + NADPH + H+ (R04967, EC 1.3.1.10). Catalysed by enoyl-[acyl-carrier protein] reductase I: fabI.
Step 25: Tetradecanoyl-[acp] + Malonyl-[acyl-carrier protein] => 3-Oxohexadecanoyl-[acp]. Tetradecanoyl-[acp] + Malonyl-[acyl-carrier protein] <=> 3-Oxohexadecanoyl-[acp] + CO2 + Acyl-carrier protein (R04968, EC 2.3.1.41). Catalysed by 3-oxoacyl-[acyl-carrier-protein] synthase I: fabB.
Step 26: 3-Oxohexadecanoyl-[acp] <=> (3R)-3-Hydroxypalmitoyl-[acyl-carrier protein]. (3R)-3-Hydroxypalmitoyl-[acyl-carrier protein] + NADP+ <=> 3-Oxohexadecanoyl-[acp] + NADPH + H+ (R04543, EC 1.1.1.100). Catalysed by 3-oxoacyl-[acyl-carrier protein] reductase: fabG.
Step 27: (3R)-3-Hydroxypalmitoyl-[acyl-carrier protein] <=> trans-Hexadec-2-enoyl-[acp]. (3R)-3-Hydroxypalmitoyl-[acyl-carrier protein] <=> trans-Hexadec-2-enoyl-[acp] + H2O (R04544, EC 4.2.1.59). Catalysed by 3-hydroxyacyl-[acyl-carrier protein] dehydratase / trans-2-decenoyl-[acyl-carrier protein] isomerase: fabA; 3-hydroxyacyl-[acyl-carrier-protein] dehydratase: fabZ.
Step 28: trans-Hexadec-2-enoyl-[acp] <=> Hexadecanoyl-[acp]. Hexadecanoyl-[acp] + NAD+ <=> trans-Hexadec-2-enoyl-[acp] + NADH + H+ (R04969, EC 1.3.1.9). Catalysed by enoyl-[acyl-carrier protein] reductase I: fabI. Alternatively: Hexadecanoyl-[acp] + NADP+ <=> trans-Hexadec-2-enoyl-[acp] + NADPH + H+ (R04970, EC 1.3.1.10). Catalysed by enoyl-[acyl-carrier protein] reductase I: fabI.

Fatty acid biosynthesis, initiation (module M00082, complete in this genome)
Step 1: Acetyl-CoA <=> Malonyl-CoA. ATP + Acetyl-CoA + HCO3- <=> ADP + Orthophosphate + Malonyl-CoA (R00742, EC 6.4.1.2). Catalysed by acetyl-CoA carboxylase, biotin carboxylase subunit: accC (HAPS_1285); acetyl-CoA carboxylase carboxyl transferase subunit alpha: accA (HAPS_2088); acetyl-CoA carboxylase carboxyl transferase subunit beta: accD (HAPS_0400); acetyl-CoA carboxylase biotin carboxyl carrier protein: accB (HAPS_1286).
Step 2: Malonyl-CoA => Malonyl-[acyl-carrier protein]. Malonyl-CoA + Acyl-carrier protein <=> CoA + Malonyl-[acyl-carrier protein] (R01626, EC 2.3.1.39). Catalysed by [acyl-carrier-protein] S-malonyltransferase: fabD (HAPS_0853).
Step 3: From the substrate of step 1: Acetyl-CoA => Acetyl-[acyl-carrier protein]. Reaction R01624. No gene is listed for this step.
Step 4: Acetyl-[acyl-carrier protein] + Malonyl-[acyl-carrier protein] => Acetoacetyl-[acp]. Reaction R04355 (fabB), as in step 1 of module M00083.
  Alternative to steps 3-4: Acetyl-CoA + Malonyl-[acyl-carrier protein] => Acetoacetyl-[acp]. Acetyl-CoA + Malonyl-[acyl-carrier protein] <=> Acetoacetyl-[acp] + CoA + CO2 (R10707, EC 2.3.1.180). Catalysed by 3-oxoacyl-[acyl-carrier-protein] synthase III: fabH (HAPS_1598).

Further reactions
  Hexadecanoic acid => Palmitoyl-CoA. ATP + Hexadecanoic acid + CoA <=> AMP + Palmitoyl-CoA + Diphosphate (R01280, EC 6.2.1.3). Catalysed by long-chain-fatty-acid---CoA ligase: lcfA (HAPS_0217), HAPS_1695.
  Acyl-[acyl-carrier protein] + Malonyl-[acyl-carrier protein] => 3-Oxoacyl-[acyl-carrier protein]. Acyl-[acyl-carrier protein] + Malonyl-[acyl-carrier protein] <=> 3-Oxoacyl-[acyl-carrier protein] + CO2 + Acyl-carrier protein (R02768, EC 2.3.1.41). Catalysed by 3-oxoacyl-[acyl-carrier-protein] synthase I: fabB.
  3-Oxoacyl-[acyl-carrier protein] <=> (3R)-3-Hydroxyacyl-[acyl-carrier protein]. (3R)-3-Hydroxyacyl-[acyl-carrier protein] + NADP+ <=> 3-Oxoacyl-[acyl-carrier protein] + NADPH + H+ (R02767, EC 1.1.1.100). Catalysed by 3-oxoacyl-[acyl-carrier protein] reductase: fabG.
  (3R)-3-Hydroxyacyl-[acyl-carrier protein] <=> trans-2,3-Dehydroacyl-[acyl-carrier protein]. (3R)-3-Hydroxyacyl-[acyl-carrier protein] <=> trans-2,3-Dehydroacyl-[acyl-carrier protein] + H2O (R10208, EC 4.2.1.59). Catalysed by 3-hydroxyacyl-[acyl-carrier protein] dehydratase / trans-2-decenoyl-[acyl-carrier protein] isomerase: fabA; 3-hydroxyacyl-[acyl-carrier-protein] dehydratase: fabZ.
  trans-2,3-Dehydroacyl-[acyl-carrier protein] <=> Acyl-[acyl-carrier protein]. Acyl-[acyl-carrier protein] + NAD+ <=> trans-2,3-Dehydroacyl-[acyl-carrier protein] + NADH + H+ (R01403, EC 1.3.1.9). Catalysed by enoyl-[acyl-carrier protein] reductase I: fabI.
  trans-2,3-Dehydroacyl-[acyl-carrier protein] <=> Acyl-[acyl-carrier protein]. Acyl-[acyl-carrier protein] + NADP+ <=> trans-2,3-Dehydroacyl-[acyl-carrier protein] + NADPH + H+ (R01404, EC 1.3.1.10). Catalysed by enoyl-[acyl-carrier protein] reductase I: fabI.
  Hexadecanoyl-[acp] + Malonyl-[acyl-carrier protein] => 3-Oxostearoyl-[acp]. Hexadecanoyl-[acp] + Malonyl-[acyl-carrier protein] <=> 3-Oxostearoyl-[acp] + Acyl-carrier protein + CO2 (R07762, EC 2.3.1.41). Catalysed by 3-oxoacyl-[acyl-carrier-protein] synthase I: fabB.
  3-Oxostearoyl-[acp] <=> (3R)-3-Hydroxyoctadecanoyl-[acyl-carrier protein]. 3-Oxostearoyl-[acp] + NADPH + H+ <=> (3R)-3-Hydroxyoctadecanoyl-[acyl-carrier protein] + NADP+ (R07763, EC 1.1.1.100). Catalysed by 3-oxoacyl-[acyl-carrier protein] reductase: fabG.
  (3R)-3-Hydroxyoctadecanoyl-[acyl-carrier protein] <=> (2E)-Octadecenoyl-[acp]. (3R)-3-Hydroxyoctadecanoyl-[acyl-carrier protein] <=> (2E)-Octadecenoyl-[acp] + H2O (R07764, EC 2.3.1.-, 4.2.1.-). Catalysed by 3-hydroxyacyl-[acyl-carrier-protein] dehydratase: fabZ.
  (2E)-Octadecenoyl-[acp] <=> Octadecanoyl-[acyl-carrier protein]. (2E)-Octadecenoyl-[acp] + NADH + H+ <=> Octadecanoyl-[acyl-carrier protein] + NAD+ (R07765, EC 1.3.1.9). Catalysed by enoyl-[acyl-carrier protein] reductase I: fabI.
  trans-Dec-2-enoyl-[acp] <=> cis-Dec-3-enoyl-[acp] (R07639, EC 5.3.3.14). Catalysed by 3-hydroxyacyl-[acyl-carrier protein] dehydratase / trans-2-decenoyl-[acyl-carrier protein] isomerase: fabA.
  Long-chain fatty acid => Long-chain acyl-CoA. ATP + Long-chain fatty acid + CoA <=> AMP + Diphosphate + Long-chain acyl-CoA (R00390, EC 6.2.1.3). Catalysed by long-chain-fatty-acid---CoA ligase: lcfA, HAPS_1695.

Modules complete in this genome
  beta-Oxidation, acyl-CoA synthesis (M00086)
  Fatty acid biosynthesis, initiation (M00082)
  Fatty acid biosynthesis, elongation (M00083)
